Purine nucleoside salvage in Nocardioides flavescens

Class: Purine metabolism. Proteins placed by automatic annotation (unreviewed entries).

Member: purine-nucleoside phosphorylase (EC 2.4.2.1). Genes: GRQ65_13825 (A0A6L7F0X2)
  a purine D-ribonucleoside + phosphate = a purine nucleobase + alpha-D-ribose 1-phosphate [RHEA:19805]
Member: purine-nucleoside phosphorylase (EC 2.4.2.1). Genes: GRQ65_08095 (A0A6L7ES59)
  a purine 2'-deoxy-D-ribonucleoside + phosphate = a purine nucleobase + 2-deoxy-alpha-D-ribose 1-phosphate [RHEA:36431]
